Organism: Populus trichocarpa
Source: MapMan bin assignment (PLAZA 5.0)

VTI-group component (4):
LOC7480581 LOC7492914 LOC7498189 LOC7495993

Membrin-group component (1):
LOC112323812

GOS-group component (4):
- LOC7496051 (Golgi SNAP receptor complex member 1-1)
- LOC7478298 (Golgi SNAP receptor complex member 1-1)
- LOC7461706 (Golgi SNAP receptor complex member 1-2)
- LOC7497352 (Golgi SNAP receptor complex member 1-2)

NPSN-group component (3):
LOC18096908, LOC7477198, Potri.001G149200

Sec20-group component (1):
LOC7475427

MapMan bin: Vesicle trafficking > post-Golgi trafficking > target membrane fusion > membrane fusion complexes > Qb-type SNARE components
Identifier: 22.3.5.1.2
Parent bin: Vesicle trafficking > post-Golgi trafficking > target membrane fusion > membrane fusion complexes
Child terms with annotated genes: Vesicle trafficking > post-Golgi trafficking > target membrane fusion > membrane fusion complexes > Qb-type SNARE components > VTI-group component (4); Vesicle trafficking > post-Golgi trafficking > target membrane fusion > membrane fusion complexes > Qb-type SNARE components > membrin-group component (1); Vesicle trafficking > post-Golgi trafficking > target membrane fusion > membrane fusion complexes > Qb-type SNARE components > GOS-group component (4); Vesicle trafficking > post-Golgi trafficking > target membrane fusion > membrane fusion complexes > Qb-type SNARE components > NPSN-group component (3); Vesicle trafficking > post-Golgi trafficking > target membrane fusion > membrane fusion complexes > Qb-type SNARE components > Sec20-group component (1)
